Organism: Kitasatospora cineracea. Proteins placed by automatic annotation (unreviewed entries).

Sub-pathway: L-serine from 3-phospho-D-glycerate
Step 1 of 3: phosphoglycerate dehydrogenase (EC 1.1.1.95); 2-oxoglutarate reductase (EC 1.1.1.399). Genes: EDD38_0776 (A0A3N4RGQ1)
  (2R)-3-phosphoglycerate + NAD(+) = 3-phosphooxypyruvate + NADH + H(+) [RHEA:12641]
  (R)-2-hydroxyglutarate + NAD(+) = 2-oxoglutarate + NADH + H(+) [RHEA:49612]
Step 2 of 3: phosphoserine transaminase (EC 2.6.1.52). Genes: serC (EDD38_1440, A0A3N4RQK4)
  O-phospho-L-serine + 2-oxoglutarate = 3-phosphooxypyruvate + L-glutamate [RHEA:14329]
  4-(phosphooxy)-L-threonine + 2-oxoglutarate = (R)-3-hydroxy-2-oxo-4-phosphooxybutanoate + L-glutamate [RHEA:16573]
Step 3 of 3: phosphoserine phosphatase (EC 3.1.3.3). Genes: EDD38_0230 (A0A3N4RMJ0)
  O-phospho-L-serine + H2O = L-serine + phosphate [RHEA:21208]
  O-phospho-D-serine + H2O = D-serine + phosphate [RHEA:24873]

Pathway: L-serine biosynthesis (amino-acid biosynthesis) in Kitasatospora cineracea.
